Acetoin degradation in Meiothermus luteus

Class: Ketone degradation. Proteins placed by automatic annotation (unreviewed entries).

Other members. Genes: acuC_1 (Mlute_00185, A0A399EZG1)
